Pathway: Sulfur metabolism - Kineococcus radiotolerans
KEGG pathway kra00920
Organism: Kineococcus radiotolerans (Prokaryotes > Bacteria > Actinomycetota > Kineococcus)
The steps and any description are KEGG's general ones. This genome's genes are matched to them by orthology.
Class: Metabolism > Energy metabolism

Sulfur is an essential element for life and the metabolism of organic sulfur compounds plays an important role in the global sulfur cycle. Sulfur occurs in various oxidation states ranging from +6 in sulfate to -2 in sulfide (H2S). Sulfate reduction can occur in both an energy consuming assimilatory pathway and an energy producing dissimilatory pathway. The assimilatory pathway, which is found in a wide range of organisms, produces reduced sulfur compounds for the biosynthesis of S-containing amino acids and does not lead to direct excretion of sulfide. In the dissimilatory pathway, which is restricted to obligatory anaerobic bacterial and archaeal lineages, sulfate (or sulfur) is the terminal electron acceptor of the respiratory chain producing large quantities of inorganic sulfide. Both pathways start from the activation of sulfate by reaction with ATP to form adenylyl sulfate (APS). In the assimilatory pathway APS is converted to 3'-phosphoadenylyl sulfate (PAPS) and then reduced to sulfite, and sulfite is further reduced to sulfide by the assimilatory sulfite reductase. In the dissimilatory pathway APS is directly reduced to sulfite, and sulfite is further reduced to sulfide by the dissimilatory sulfite reductase. The capacity for oxidation of sulfur is quite widespread among bacteria and archaea, comprising phototrophs and chemolithoautotrophs. The SOX (sulfur-oxidation) system is a well-known sulfur oxidation pathway and is found in both photosynthetic and non-photosynthetic sulfur-oxidizing bacteria. Green sulfur bacteria and purple sulfur bacteria carry out anoxygenic photosynthesis with reduced sulfur compounds such as sulfide and elemental sulfur, as well as thiosulfate (in some species with the SOX system), as the electron donor for photoautotrophic growth. In some chemolithoautotrophic sulfur oxidizers (such as Thiobacillus denitrificans), it has been suggested that dissimilatory sulfur reduction enzymes operate in the reverse direction, forming a sulfur oxidation pathway from sulfite to APS and then to sulfate.

Reactions:
  Sulfite <=> Hydrogen sulfide. Hydrogen sulfide + 3 NADP+ + 3 H2O <=> Sulfite + 3 NADPH + 3 H+ (R00858, EC 1.8.1.2). Catalysed by sulfite reductase (NADPH) flavoprotein alpha-component: Krad_1331.
  L-Serine => O-Acetyl-L-serine. L-Serine + Acetyl-CoA <=> O-Acetyl-L-serine + CoA (R00586, EC 2.3.1.30). Catalysed by serine O-acetyltransferase: Krad_0561.
  O-Succinyl-L-homoserine + Hydrogen sulfide => Succinate + L-Homocysteine. O-Succinyl-L-homoserine + Hydrogen sulfide <=> L-Homocysteine + Succinate (R01288, EC 2.5.1.48, 2.5.1.-). Catalysed by cystathionine gamma-synthase: Krad_1092, Krad_1362; O-succinylhomoserine sulfhydrylase: Krad_3476.
  Thiosulfate => Sulfite. Thiosulfate + Cyanide ion <=> Sulfite + Thiocyanate (R01931, EC 2.8.1.1). Catalysed by thiosulfate/3-mercaptopyruvate sulfurtransferase: Krad_1860, Krad_3079.
  L-Homoserine => O-Succinyl-L-homoserine. Succinyl-CoA + L-Homoserine <=> CoA + O-Succinyl-L-homoserine (R01777, EC 2.3.1.46). Catalysed by homoserine O-acetyltransferase/O-succinyltransferase: Krad_0514.
  Alkanesulfonate => Sulfite. Alkanesulfonate + Reduced FMN + Oxygen <=> Aldehyde + FMN + Sulfite + H2O (R07210, EC 1.14.14.5). Catalysed by FMN reductase: Krad_1937.
  Dimethyl sulfone => Methanesulfonic acid. Dimethyl sulfone + 2 Reduced FMN + 2 Oxygen <=> Methanesulfonic acid + Formaldehyde + 2 FMN + 2 H2O (R10203, EC 1.14.14.35). Catalysed by dimethylsulfone monooxygenase: Krad_3993.
  Methanesulfonic acid => Sulfite. Methanesulfonic acid + Reduced FMN + Oxygen <=> FMN + Sulfite + H2O + Formaldehyde (R10206, EC 1.14.14.34, 1.14.14.5). Catalysed by FMN reductase: Krad_1937.

Other genes on the map:
  Krad_0439: aliphatic sulfonates family ABC transporter, periplsmic ligand-binding protein [K15553]
  Krad_4421: extracellular solute-binding protein family 3 [K15553]
  Krad_0438: binding-protein-dependent transport systems inner membrane component [K15554]
  Krad_4420: binding-protein-dependent transport systems inner membrane component [K15554]
  Krad_0440: ABC transporter related [K15555; EC 7.6.2.14]
  Krad_4422: ABC transporter related [K15555; EC 7.6.2.14]

Modules complete in this genome:
  Cysteine biosynthesis, serine => cysteine (M00021)
